# Starch and sucrose metabolism - Escherichia ruysiae
KEGG pathway eruy00500
Organism: Escherichia ruysiae (Prokaryotes > Bacteria > Enterobacteria > Escherichia)
Derived from the reference map by orthology, which does not show that the pathway is active here.
Class: Metabolism > Carbohydrate metabolism

[Glycogen biosynthesis, glucose-1P => glycogen/starch (module M00854, complete in this genome)]
1. D-Glucose 1-phosphate => UDP-glucose. UTP + D-Glucose 1-phosphate <=> Diphosphate + UDP-glucose (R00289, EC 2.7.7.9). Catalysed by UTP--glucose-1-phosphate uridylyltransferase: galF (OSH18_00365), galU (OSH18_01485).
2. UDP-glucose => Amylose. Reaction R00292. No gene is listed for this step.
3. From the substrate of step 1: D-Glucose 1-phosphate => ADP-glucose. ATP + D-Glucose 1-phosphate <=> Diphosphate + ADP-glucose (R00948, EC 2.7.7.27). Catalysed by glucose-1-phosphate adenylyltransferase: glgC (OSH18_11310).
4. ADP-glucose => Amylose. ADP-glucose + Amylose <=> ADP + Amylose (R02421, EC 2.4.1.21). Catalysed by starch synthase: glgA (OSH18_11305).
5. Amylose <=> Starch (R02110, EC 2.4.1.18). Catalysed by 1,4-alpha-glucan branching enzyme: glgB (OSH18_11320).

[Glycogen degradation, glycogen => glucose-6P (module M00855, complete in this genome)]
1. Starch => D-Glucose 1-phosphate. Starch + Orthophosphate <=> Amylose + D-Glucose 1-phosphate (R02111, EC 2.4.1.1). Catalysed by glycogen phosphorylase: malP (OSH18_11245), glgP (OSH18_11300); 4-alpha-glucanotransferase: malQ (OSH18_11240); glycogen debranching enzyme: glgX (OSH18_11315).
2. D-Glucose 1-phosphate <=> D-Glucose 6-phosphate (R08639, EC 5.4.2.2). Catalysed by phosphoglucomutase: pgm (OSH18_06230).

[Further reactions]
* D-Glucose => D-Glucose 6-phosphate. ATP + D-Glucose <=> ADP + D-Glucose 6-phosphate (R00299, EC 2.7.1.2). Catalysed by glucokinase: glk (OSH18_19500).
* alpha,alpha-Trehalose => D-Glucose. alpha,alpha-Trehalose + H2O <=> 2 D-Glucose (R00010, EC 3.2.1.28). Catalysed by alpha,alpha-trehalase: OSH18_01285, OSH18_11750.
* D-Glucose 6-phosphate <=> D-Fructose 6-phosphate (R00771, EC 5.3.1.9). Catalysed by glucose-6-phosphate isomerase: pgi (OSH18_14570).
* UDP-glucose + D-Glucose 6-phosphate => alpha,alpha'-Trehalose 6-phosphate. UDP-glucose + alpha-D-Glucose 6-phosphate <=> UDP + alpha,alpha'-Trehalose 6-phosphate (R02737, EC 2.4.1.15). Catalysed by trehalose 6-phosphate synthase: otsA (OSH18_01065).
* alpha,alpha'-Trehalose 6-phosphate => D-Glucose + D-Glucose 6-phosphate. H2O + alpha,alpha'-Trehalose 6-phosphate <=> D-Glucose + D-Glucose 6-phosphate (R00837, EC 3.2.1.93). Catalysed by trehalose-6-phosphate hydrolase: treC (OSH18_15565).
* alpha,alpha'-Trehalose 6-phosphate => alpha,alpha-Trehalose. alpha,alpha'-Trehalose 6-phosphate + H2O <=> alpha,alpha-Trehalose + Orthophosphate (R02778, EC 3.1.3.12). Catalysed by trehalose 6-phosphate phosphatase: otsB (OSH18_01060).
* alpha,alpha-Trehalose => alpha,alpha'-Trehalose 6-phosphate. alpha,alpha-Trehalose + Protein N(pi)-phospho-L-histidine <=> alpha,alpha'-Trehalose 6-phosphate + Protein histidine (R02780, EC 2.7.1.201). Catalysed by sugar PTS system EIIA component: crr (OSH18_19360); trehalose PTS system EIIBC or EIIBCA component: treB (OSH18_15570).
* Cellobiose => D-Glucose. Cellobiose + H2O <=> 2 D-Glucose (R00306, EC 3.2.1.21). Catalysed by beta-glucosidase: bglX (OSH18_20645).
* Cellobiose => 6-Phospho-beta-D-glucosyl-(1,4)-D-glucose. Protein N(pi)-phospho-L-histidine + Cellobiose <=> Protein histidine + 6-Phospho-beta-D-glucosyl-(1,4)-D-glucose (R11172, EC 2.7.1.205). Catalysed by cellobiose PTS system EIIA component: chbA (OSH18_03405); cellobiose PTS system EIIB component: chbB (OSH18_03415); cellobiose PTS system EIIC component: chbC (OSH18_03410).
* 6-Phospho-beta-D-glucosyl-(1,4)-D-glucose => D-Glucose 6-phosphate + D-Glucose. 6-Phospho-beta-D-glucosyl-(1,4)-D-glucose + H2O <=> D-Glucose + D-Glucose 6-phosphate (R00839, EC 3.2.1.86). Catalysed by 6-phospho-beta-glucosidase: celF (OSH18_03395); 6-phospho-beta-glucosidase: bglA (OSH18_17300), ascB (OSH18_18080).
* Cellodextrin => Cellobiose + D-Glucose. Cellodextrin + (n-2) H2O <=> (n-2) D-Glucose + Cellobiose (R02887, EC 3.2.1.21). Catalysed by beta-glucosidase: bglX.
* Starch <=> Dextrin + Maltose (R02112, EC 3.2.1.1). Catalysed by alpha-amylase: malS (OSH18_12065), amyA (OSH18_00890).
* Maltose => D-Glucose. Maltose + H2O <=> 2 D-Glucose (R00028, EC 3.2.1.20). Catalysed by alpha-glucosidase: malZ (OSH18_07470).
* Maltose => Maltose 6'-phosphate. Protein N(pi)-phospho-L-histidine + Maltose <=> Protein histidine + Maltose 6'-phosphate (R04111, EC 2.7.1.208). Catalysed by sugar PTS system EIIA component: crr; maltose/glucose PTS system EIICB component: malX (OSH18_02820).
* Maltose => D-Glucose + Amylose. Amylose + n D-Glucose <=> n Maltose (R05196, EC 2.4.1.25). Catalysed by 4-alpha-glucanotransferase: malQ.
* Maltodextrin => Maltose. Maltodextrin + H2O <=> Maltose (R11262, EC 3.2.1.1). Catalysed by alpha-amylase: malS, amyA.
* Sucrose => D-Glucose + D-Fructose. Sucrose + H2O <=> D-Fructose + D-Glucose (R00801, EC 3.2.1.20). Catalysed by alpha-glucosidase: malZ.
* D-Fructose => D-Fructose 6-phosphate. ATP + D-Fructose <=> ADP + D-Fructose 6-phosphate (R00760, EC 2.7.1.4). Catalysed by fructokinase: mak (OSH18_07510).
* UDP-glucose => Cellulose. UDP-glucose + Cellulose <=> UDP + Cellulose (R02889, EC 2.4.1.12). Catalysed by cellulose synthase (UDP-forming): bcsA (OSH18_05140), bcsA (OSH18_11820).
* beta-D-Glucoside => D-Glucose. beta-D-Glucoside + H2O <=> D-Glucose + ROH (R03527, EC 3.2.1.21). Catalysed by beta-glucosidase: bglX.

[Modules complete in this genome]
* Glycogen degradation, glycogen => glucose-6P (M00855)
* Glycogen biosynthesis, glucose-1P => glycogen/starch (M00854)
